Isoprenoid biosynthesis in Desulfuromonas soudanensis WTL

Genome GCF_001278055.1 (Thermodesulfobacteriota); 10 of 18 orthologous groups present.

- GlpA, Glycerol-3-phosphate dehydrogenase (COG0578; EC 1.1.5.3): DSOUD_RS16630 (WP_053552061.1, 541 aa)
  a quinone + sn-glycerol 3-phosphate = dihydroxyacetone phosphate + a quinol
- GpsA, Glycerol-3-phosphate dehydrogenase (COG0240; EC 1.1.1.94): DSOUD_RS00040 (WP_053549072.1, 333 aa)
  (1) sn-glycerol 3-phosphate + NAD(+) = dihydroxyacetone phosphate + NADH + H(+). (2) sn-glycerol 3-phosphate + NADP(+) = dihydroxyacetone phosphate + NADPH + H(+)
- HMG1, Hydroxymethylglutaryl-CoA reductase (COG1257; EC 1.1.1.34): DSOUD_RS16160 (WP_053551980.1, 432 aa)
  (R)-mevalonate + 2 NADP(+) + CoA = (3S)-3-hydroxy-3-methylglutaryl-CoA + 2 NADPH + 2 H(+)
- Dxr, 1-deoxy-D-xylulose 5-phosphate reductoisomerase (COG0743; EC 1.1.1.267): DSOUD_RS06570 (WP_053550260.1, 385 aa)
  2-C-methyl-D-erythritol 4-phosphate + NADP(+) = 1-deoxy-D-xylulose 5-phosphate + NADPH + H(+)
- IspA, Geranylgeranyl pyrophosphate synthase (COG0142; EC 2.5.1.10): DSOUD_RS11290 (WP_053551109.1, 322 aa), DSOUD_RS11710 (WP_053551186.1, 296 aa)
  isopentenyl diphosphate + (2E)-geranyl diphosphate = (2E,6E)-farnesyl diphosphate + diphosphate
- IspD, 2-C-methyl-D-erythritol 4-phosphate cytidylyltransferase (COG1211; EC 2.7.7.60): DSOUD_RS00935 (WP_053549233.1, 233 aa)
  2-C-methyl-D-erythritol 4-phosphate + CTP + H(+) = 4-CDP-2-C-methyl-D-erythritol + diphosphate
- IspE, 4-diphosphocytidyl-2-C-methyl-D-erythritol 2-phosphate synthase (COG1947; EC 2.7.1.148): DSOUD_RS13120 (WP_053551436.1, 279 aa)
  4-CDP-2-C-methyl-D-erythritol + ATP = 4-CDP-2-C-methyl-D-erythritol 2-phosphate + ADP + H(+)
- IspF, 2-C-methyl-D-erythritol 2,4-cyclodiphosphate synthase (COG0245; EC 4.6.1.12): DSOUD_RS00940 (WP_082350991.1, 166 aa)
  4-CDP-2-C-methyl-D-erythritol 2-phosphate = 2-C-methyl-D-erythritol 2,4-cyclic diphosphate + CMP
- IspG, 4-hydroxy-3-methylbut-2-enyl diphosphate synthase IspG/GcpE (COG0821; EC 1.17.7.1;EC 1.17.7.3): DSOUD_RS14075 (WP_053551604.1, 353 aa)
  (2E)-4-hydroxy-3-methylbut-2-enyl diphosphate + 2 oxidized [2Fe-2S]-[ferredoxin] + H2O = 2-C-methyl-D-erythritol 2,4-cyclic diphosphate + 2 reduced [2Fe-2S]-[ferredoxin] + H(+); (2E)-4-hydroxy-3-methylbut-2-enyl diphosphate + oxidized [flavodoxin] + H2O + 2 H(+) = 2-C-methyl-D-erythritol 2,4-cyclic diphosphate + reduced [flavodoxin]
- IspH, 4-Hydroxy-3-methylbut-2-enyl diphosphate reductase IspH (COG0761; EC 1.17.7.4): DSOUD_RS06805 (WP_053550303.1, 276 aa)
  (1) isopentenyl diphosphate + 2 oxidized [2Fe-2S]-[ferredoxin] + H2O = (2E)-4-hydroxy-3-methylbut-2-enyl diphosphate + 2 reduced [2Fe-2S]-[ferredoxin] + 2 H(+). (2) dimethylallyl diphosphate + 2 oxidized [2Fe-2S]-[ferredoxin] + H2O = (2E)-4-hydroxy-3-methylbut-2-enyl diphosphate + 2 reduced [2Fe-2S]-[ferredoxin] + 2 H(+)
Not found in this genome: DAK1 (COG2376), GldA (COG0371), PksG (COG3425), ERG12 (COG1577), ERG8 (COG3890), MVD1 (COG3407), Idi (COG1443), LldD (COG1304)
